D-alanine biosynthesis in Komagataeibacter sucrofermentans

Class: Amino-acid biosynthesis. Proteins placed by automatic annotation (unreviewed entries).

Sub-pathway: D-alanine from L-alanine
Step 1 of 1: alanine racemase (EC 5.1.1.1). Genes: alr (CFR77_03560, A0A318QLS6)
  L-alanine = D-alanine [RHEA:20249]
